EMBL GEMs Marinobacter salinus Hb8: Pentose phosphate pathway
Organism: Marinobacter salinus Hb8
11 reactions and 10 genes.
The model file names no subsystems; reactions are grouped by the subsystem or pathway that their identifiers have in BiGG, VMH, KEGG or MetaCyc, so a group may be only a fragment of its pathway.

- D-Glucose 6-phosphate + NADP+ <-> 6-phospho-D-glucono-1,5-lactone + H+ + NADPH in the cytosol. Glucose 6-phosphate dehydrogenase (EC 1.1.1.49), encoded by WP_070966125.1.
- 6-phospho-D-glucono-1,5-lactone + H2O -> 6-Phospho-D-gluconate + H+ in the cytosol. 6-phosphogluconolactonase (EC 3.1.1.31), encoded by WP_070966128.1.
- 6-Phospho-D-gluconate -> 2-Dehydro-3-deoxy-D-gluconate 6-phosphate + H2O in the cytosol. 6-phosphogluconate dehydratase (EC 4.2.1.12), encoded by WP_070966139.1.
- 2-Dehydro-3-deoxy-D-gluconate 6-phosphate -> Glyceraldehyde 3-phosphate + Pyruvate in the cytosol. 2-dehydro-3-deoxy-phosphogluconate aldolase (EC 4.1.2.55), encoded by WP_070966131.1.
- Glyceraldehyde 3-phosphate + Sedoheptulose 7-phosphate <-> D-Erythrose 4-phosphate + D-Fructose 6-phosphate in the cytosol. Transaldolase (EC 2.2.1.2), encoded by WP_070965958.1 or WP_070966421.1.
- D-Erythrose 4-phosphate + D-Xylulose 5-phosphate <-> D-Fructose 6-phosphate + Glyceraldehyde 3-phosphate in the cytosol. Transketolase (EC 2.2.1.1), encoded by WP_070964410.1.
- Alpha-D-Ribose 5-phosphate + D-Xylulose 5-phosphate <-> Glyceraldehyde 3-phosphate + Sedoheptulose 7-phosphate in the cytosol. Transketolase (EC 2.2.1.1), encoded by WP_070964410.1.
- D-Glucose 6-phosphate <-> Beta D glucose 6 phosphate in the cytosol. Glucose 6 phosphate isomerase (EC 5.3.1.9), encoded by WP_070970651.1.
- NADP+ + Beta D glucose 6 phosphate -> 6-phospho-D-glucono-1,5-lactone + H+ + NADPH in the cytosol. Beta-D-Glucose-6-phosphate NADP+ 1-oxoreductase (EC 1.1.1.49), encoded by WP_070966125.1.
- Alpha-D-Ribose 5-phosphate <-> D-Ribulose 5-phosphate in the cytosol. Ribose-5-phosphate isomerase (EC 5.3.1.6), encoded by WP_070972998.1.
- D-Ribulose 5-phosphate <-> D-Xylulose 5-phosphate in the cytosol. Ribulose 5-phosphate 3-epimerase (EC 5.1.3.1), encoded by WP_070972881.1.